# Butanoate metabolism - Chryseobacterium gleum
KEGG pathway cgle00650
Organism: Chryseobacterium gleum (Prokaryotes > Bacteria > Bacteroidota > Chryseobacterium)
Derived from the reference map by orthology, which does not show that the pathway is active here.
Class: Metabolism > Carbohydrate metabolism

[Ketone body biosynthesis, acetyl-CoA => acetoacetate/3-hydroxybutyrate/acetone (module M00088, partly present)]
(1) Acetyl-CoA <=> Acetoacetyl-CoA. 2 Acetyl-CoA <=> CoA + Acetoacetyl-CoA (R00238, EC 2.3.1.9). Catalysed by acetyl-CoA C-acetyltransferase: thlA_1 (NCTC11432_00391), thlA_2 (NCTC11432_00932), fadI (NCTC11432_03557).
(2) Acetoacetyl-CoA + Acetyl-CoA => (S)-3-Hydroxy-3-methylglutaryl-CoA. (S)-3-Hydroxy-3-methylglutaryl-CoA + CoA <=> Acetyl-CoA + H2O + Acetoacetyl-CoA (R01978, EC 2.3.3.10). Catalysed by hydroxymethylglutaryl-CoA synthase: pksG (NCTC11432_02037).
(3) (S)-3-Hydroxy-3-methylglutaryl-CoA => Acetoacetate + Acetyl-CoA. (S)-3-Hydroxy-3-methylglutaryl-CoA <=> Acetyl-CoA + Acetoacetate (R01360, EC 4.1.3.4). Catalysed by hydroxymethylglutaryl-CoA lyase: yngG (NCTC11432_03406).
(4) Acetoacetate <=> (R)-3-Hydroxybutanoate. Reaction R01361. No gene is listed for this step.
(5) From the product of step 3: Acetoacetate => Acetone. Reaction R01366. No gene is listed for this step.

[Further reactions]
- Succinate semialdehyde => Succinate. Succinate semialdehyde + NAD+ + H2O <=> Succinate + NADH + H+ (R00713, EC 1.2.1.16). Catalysed by succinate-semialdehyde dehydrogenase / glutarate-semialdehyde dehydrogenase: sad (NCTC11432_02775).
- Succinate semialdehyde => Succinate. Succinate semialdehyde + NADP+ + H2O <=> Succinate + NADPH + H+ (R00714, EC 1.2.1.16, 1.2.1.79). Catalysed by succinate-semialdehyde dehydrogenase / glutarate-semialdehyde dehydrogenase: sad.
- Acetoacetate <=> Acetoacetyl-CoA. Succinyl-CoA + Acetoacetate <=> Succinate + Acetoacetyl-CoA (R00410, EC 2.8.3.5). Catalysed by 3-oxoacid CoA-transferase subunit A: scoA (NCTC11432_05203); 3-oxoacid CoA-transferase subunit B: scoB (NCTC11432_05205).
- Succinate <=> Fumarate. Quinone + Succinate <=> Hydroquinone + Fumarate (R02164, EC 1.3.5.1). Catalysed by succinate dehydrogenase flavoprotein subunit: frdA_1 (NCTC11432_02112), frdA_2 (NCTC11432_02790); succinate dehydrogenase iron-sulfur subunit: frdB_1 (NCTC11432_02113), frdB_2 (NCTC11432_02789); succinate dehydrogenase cytochrome b subunit: NCTC11432_02111, NCTC11432_02791.
- Pyruvate => (S)-2-Acetolactate. (S)-2-Acetolactate + CO2 <=> 2 Pyruvate (R00226, EC 2.2.1.6). Catalysed by acetolactate synthase I/II/III large subunit: ilvB (NCTC11432_05101); acetolactate synthase I/III small subunit: ilvH (NCTC11432_05102).
- Crotonoyl-CoA <=> (S)-3-Hydroxybutanoyl-CoA. (S)-3-Hydroxybutanoyl-CoA <=> Crotonoyl-CoA + H2O (R03026, EC 4.2.1.150). Catalysed by short-chain-enoyl-CoA hydratase: echA8_1 (NCTC11432_03004).
- (S)-3-Hydroxybutanoyl-CoA <=> Acetoacetyl-CoA. (S)-3-Hydroxybutanoyl-CoA + NAD+ <=> Acetoacetyl-CoA + NADH + H+ (R01975, EC 1.1.1.35). Catalysed by 3-hydroxyacyl-CoA dehydrogenase: fadB2 (NCTC11432_02002); 3-hydroxyacyl-CoA dehydrogenase: NCTC11432_00428.
- (S)-3-Hydroxybutanoyl-CoA <=> Acetoacetyl-CoA. (S)-3-Hydroxybutanoyl-CoA + NADP+ <=> Acetoacetyl-CoA + NADPH + H+ (R01976, EC 1.1.1.157). Catalysed by 3-hydroxybutyryl-CoA dehydrogenase: paaH_1 (NCTC11432_01330), paaH_2 (NCTC11432_01657), paaH_3 (NCTC11432_03946), fadB2.
- Succinyl-CoA <=> Succinate. Succinyl-CoA + Acetate <=> Acetyl-CoA + Succinate (R10343, EC 2.8.3.18). Catalysed by succinyl-CoA:acetate CoA-transferase: scpC_2 (NCTC11432_04448).
